Organism: Brachypodium distachyon
Source: MapMan bin assignment (PLAZA 5.0)

Genes assigned to this bin (1):
- LOC100836622 (phosphatidylcholine:diacylglycerol cholinephosphotransferase 1)

MapMan bin: Lipid metabolism > glycerolipid biosynthesis > phosphatidylcholine > phosphatidylcholine:diacylglycerol cholinephosphotransferase (PDCT)
Identifier: 5.2.5.7
Parent bin: Lipid metabolism > glycerolipid biosynthesis > phosphatidylcholine
